DUMP biosynthesis in Legionella clemsonensis

Class: Pyrimidine metabolism. Proteins placed by automatic annotation (unreviewed entries).

Sub-pathway: dUMP from dCTP (dUTP route)
Step 1 of 2: dCTP deaminase (EC 3.5.4.13). Genes: dcd (clem_00635, A0A222NYM5)
  dCTP + H2O + H(+) = dUTP + NH4(+) [RHEA:22680]
Step 2 of 2: dUTP diphosphatase (EC 3.6.1.23). Genes: dut (clem_12825, A0A222P5I0)
  dUTP + H2O = dUMP + diphosphate + H(+) [RHEA:10248]
